ecModel_batch_improved (Yeast-Species-GEMs, ec_Schizosaccharomyces_pombe_GEM): Phosphatidylinositol signaling system (part 1 of 3)
Organism: Schizosaccharomyces pombe
253 reactions and 17 genes.

- 4-diphospho-1D-myo-inositol pentakisphosphate + ATP + 2 H+ + 6.8083e-06 prot_O74561 => 4,5-bis(diphospho)-1D-myo-inositol tetrakisphosphate + ADP + H2O in the cytoplasm. 4PP-IP5 pyrophosphorylation to 4,5-PP2-IP4 (No1), encoded by YCZ8_SCHPO.
- ATP + H+ + myo-inositol hexakisphosphate + 6.8083e-06 prot_O74561 => 5-diphospho-1D-myo-inositol pentakisphosphate + ADP in the cytoplasm. 5-diphosphoinositol-1,2,3,4,6-pentakisphosphate synthase (No1), encoded by YCZ8_SCHPO.
- 6-diphospho-1D-myo-inositol pentakisphosphate + ATP + 2 H+ + 6.8083e-06 prot_O74561 => 5,6-bis(diphospho)-1D-myo-inositol tetrakisphosphate + ADP + H2O in the cytoplasm. 6PP-IP5 pyrophosphorylation to 5,6-PP2-IP4 (No1), encoded by YCZ8_SCHPO.
- ATP + 5 H+ + myo-inositol 1,3,4,5,6-pentakisphosphate + 2 phosphate + 6.8083e-06 prot_O74561 => 5,6-bis(diphospho)-1D-myo-inositol tetrakisphosphate + ADP + 2 H2O in the cytoplasm. diphosphoinositol-1,3,4,6-tetrakisphosphate synthase (No1), encoded by YCZ8_SCHPO.
- 1-phosphatidyl-1D-myo-inositol (1-16:0, 2-16:1) [vacuolar membrane] + ATP [vacuolar membrane] + 0.00010028 prot_Q9UT42 [cytoplasm] => H+ [vacuolar membrane] + ADP [vacuolar membrane] + 1-phosphatidyl-1D-myo-inositol 4-phosphate (1-16:0, 2-16:1) [vacuolar membrane]. phosphatidylinositol 4-kinase (1-16:0, 2-16:1), vacuolar membrane (No1), encoded by LSB6_SCHPO.
- ATP [vacuolar membrane] + 1-phosphatidyl-1D-myo-inositol (1-16:1, 2-16:1) [vacuolar membrane] + 0.00010028 prot_Q9UT42 [cytoplasm] => H+ [vacuolar membrane] + ADP [vacuolar membrane] + 1-phosphatidyl-1D-myo-inositol 4-phosphate (1-16:1, 2-16:1) [vacuolar membrane]. phosphatidylinositol 4-kinase (1-16:1, 2-16:1), vacuolar membrane (No1), encoded by LSB6_SCHPO.
- ATP [vacuolar membrane] + 1-phosphatidyl-1D-myo-inositol (1-18:0, 2-16:1) [vacuolar membrane] + 0.00010028 prot_Q9UT42 [cytoplasm] => H+ [vacuolar membrane] + ADP [vacuolar membrane] + 1-phosphatidyl-1D-myo-inositol 4-phosphate (1-18:0, 2-16:1) [vacuolar membrane]. phosphatidylinositol 4-kinase (1-18:0, 2-16:1), vacuolar membrane (No1), encoded by LSB6_SCHPO.
- ATP [vacuolar membrane] + 1-phosphatidyl-1D-myo-inositol (1-18:1, 2-16:1) [vacuolar membrane] + 0.00010028 prot_Q9UT42 [cytoplasm] => H+ [vacuolar membrane] + ADP [vacuolar membrane] + 1-phosphatidyl-1D-myo-inositol 4-phosphate (1-18:1, 2-16:1) [vacuolar membrane]. phosphatidylinositol 4-kinase (1-18:1, 2-16:1), vacuolar membrane (No1), encoded by LSB6_SCHPO.
- ATP [vacuolar membrane] + 1-phosphatidyl-1D-myo-inositol (1-16:0, 2-18:1) [vacuolar membrane] + 0.00010028 prot_Q9UT42 [cytoplasm] => H+ [vacuolar membrane] + ADP [vacuolar membrane] + 1-phosphatidyl-1D-myo-inositol 4-phosphate (1-16:0, 2-18:1) [vacuolar membrane]. phosphatidylinositol 4-kinase (1-16:0, 2-18:1), vacuolar membrane (No1), encoded by LSB6_SCHPO.
- ATP [vacuolar membrane] + 1-phosphatidyl-1D-myo-inositol (1-16:1, 2-18:1) [vacuolar membrane] + 0.00010028 prot_Q9UT42 [cytoplasm] => H+ [vacuolar membrane] + ADP [vacuolar membrane] + 1-phosphatidyl-1D-myo-inositol 4-phosphate (1-16:1, 2-18:1) [vacuolar membrane]. phosphatidylinositol 4-kinase (1-16:1, 2-18:1), vacuolar membrane (No1), encoded by LSB6_SCHPO.
- ATP [vacuolar membrane] + 1-phosphatidyl-1D-myo-inositol (1-18:0, 2-18:1) [vacuolar membrane] + 0.00010028 prot_Q9UT42 [cytoplasm] => H+ [vacuolar membrane] + ADP [vacuolar membrane] + 1-phosphatidyl-1D-myo-inositol 4-phosphate (1-18:0, 2-18:1) [vacuolar membrane]. phosphatidylinositol 4-kinase (1-18:0, 2-18:1), vacuolar membrane (No1), encoded by LSB6_SCHPO.
- ATP [vacuolar membrane] + 1-phosphatidyl-1D-myo-inositol (1-18:1, 2-18:1) [vacuolar membrane] + 0.00010028 prot_Q9UT42 [cytoplasm] => H+ [vacuolar membrane] + ADP [vacuolar membrane] + 1-phosphatidyl-1D-myo-inositol 4-phosphate (1-18:1, 2-18:1) [vacuolar membrane]. phosphatidylinositol 4-kinase (1-18:1, 2-18:1), vacuolar membrane (No1), encoded by LSB6_SCHPO.
- ATP [nucleus] + 1-phosphatidyl-1D-myo-inositol (1-16:0, 2-16:1) [nucleus] + 0.00010028 prot_Q10366 [cytoplasm] => ADP [nucleus] + H+ [nucleus] + 1-phosphatidyl-1D-myo-inositol 4-phosphate (1-16:0, 2-16:1) [nucleus]. phosphatidylinositol 4-kinase (1-16:0, 2-16:1), nucleus (No1), encoded by PIK1_SCHPO.
- ATP [nucleus] + 1-phosphatidyl-1D-myo-inositol 4-phosphate (1-16:0, 2-16:1) [nucleus] + 0.00015525 prot_O13853 [cytoplasm] => ADP [nucleus] + H+ [nucleus] + 1-phosphatidyl-1D-myo-inositol 4,5-bisphosphate (1-16:0, 2-16:1) [nucleus]. PI 4-P 5-kinase (1-16:0, 2-16:1), nucleus (No1), encoded by ITS3_SCHPO.
- H2O [nucleus] + 1-phosphatidyl-1D-myo-inositol 4,5-bisphosphate (1-16:0, 2-16:1) [nucleus] + 3.2023e-07 prot_P40977 [cytoplasm] => 1D-myo-inositol 1,4,5-trisphosphate [nucleus] + H+ [nucleus] + diglyceride (1-16:0, 2-16:1) [nucleus]. PI 4,5-P2 phospholipase C (1-16:0, 2-16:1), nucleus (No1), encoded by PLC1_SCHPO.
- 1D-myo-inositol 1,4,5-trisphosphate [nucleus] + ATP [nucleus] + H+ [nucleus] + 6.8083e-06 prot_Q9US14 [cytoplasm] => 1D-myo-inositol 1,4,5,6-tetrakisphosphate [nucleus] + ADP [nucleus]. inositol-1,4,5-triphosphate 6-kinase, nucleus (No1), encoded by YK64_SCHPO.
- 1D-myo-inositol 1,4,5,6-tetrakisphosphate [nucleus] + ATP [nucleus] + H+ [nucleus] + 6.8083e-06 prot_Q9US14 [cytoplasm] => ADP [nucleus] + myo-inositol 1,3,4,5,6-pentakisphosphate [nucleus]. inositol-1,4,5,6- tetrakisphosphate 3-kinase, nucleus (No1), encoded by YK64_SCHPO.
- ATP [nucleus] + H+ [nucleus] + myo-inositol 1,3,4,5,6-pentakisphosphate [nucleus] + 0.00037844 prot_Q9USK0 [cytoplasm] => ADP [nucleus] + myo-inositol hexakisphosphate [nucleus]. inositol-1,3,4,5,6-pentakisphosphate 2-kinase (No1), encoded by IPK1_SCHPO.
- 1D-myo-inositol 1,4,5-trisphosphate [nucleus] + ATP [nucleus] + H+ [nucleus] + 6.8083e-06 prot_Q9US14 [cytoplasm] => 1D-myo-inositol 1,3,4,5-tetrakisphosphate [nucleus] + ADP [nucleus]. inositol-1,4,5-trisphosphate 3-kinase, nucleus (No1), encoded by YK64_SCHPO.
- 1D-myo-inositol 1,3,4,5-tetrakisphosphate [nucleus] + ATP [nucleus] + H+ [nucleus] + 6.8083e-06 prot_Q9US14 [cytoplasm] => ADP [nucleus] + myo-inositol 1,3,4,5,6-pentakisphosphate [nucleus]. inositol-1,3,4,5-triphosphate 6-kinase, nucleus (No1), encoded by YK64_SCHPO.
- ATP [nucleus] + 1-phosphatidyl-1D-myo-inositol (1-16:1, 2-16:1) [nucleus] + 0.00010028 prot_Q10366 [cytoplasm] => ADP [nucleus] + H+ [nucleus] + 1-phosphatidyl-1D-myo-inositol 4-phosphate (1-16:1, 2-16:1) [nucleus]. phosphatidylinositol 4-kinase (1-16:1, 2-16:1), nucleus (No1), encoded by PIK1_SCHPO.
- ATP [nucleus] + 1-phosphatidyl-1D-myo-inositol 4-phosphate (1-16:1, 2-16:1) [nucleus] + 0.00015525 prot_O13853 [cytoplasm] => ADP [nucleus] + H+ [nucleus] + 1-phosphatidyl-1D-myo-inositol 4,5-bisphosphate (1-16:1, 2-16:1) [nucleus]. PI 4-P 5-kinase (1-16:1, 2-16:1), nucleus (No1), encoded by ITS3_SCHPO.
- H2O [nucleus] + 1-phosphatidyl-1D-myo-inositol 4,5-bisphosphate (1-16:1, 2-16:1) [nucleus] + 3.2023e-07 prot_P40977 [cytoplasm] => 1D-myo-inositol 1,4,5-trisphosphate [nucleus] + H+ [nucleus] + diglyceride (1-16:1, 2-16:1) [nucleus]. PI 4,5-P2 phospholipase C (1-16:1, 2-16:1), nucleus (No1), encoded by PLC1_SCHPO.
- ATP [nucleus] + 1-phosphatidyl-1D-myo-inositol (1-18:0, 2-16:1) [nucleus] + 0.00010028 prot_Q10366 [cytoplasm] => ADP [nucleus] + H+ [nucleus] + 1-phosphatidyl-1D-myo-inositol 4-phosphate (1-18:0, 2-16:1) [nucleus]. phosphatidylinositol 4-kinase (1-18:0, 2-16:1), nucleus (No1), encoded by PIK1_SCHPO.
- ATP [nucleus] + 1-phosphatidyl-1D-myo-inositol 4-phosphate (1-18:0, 2-16:1) [nucleus] + 0.00015525 prot_O13853 [cytoplasm] => ADP [nucleus] + H+ [nucleus] + 1-phosphatidyl-1D-myo-inositol 4,5-bisphosphate (1-18:0, 2-16:1) [nucleus]. PI 4-P 5-kinase (1-18:0, 2-16:1), nucleus (No1), encoded by ITS3_SCHPO.
- H2O [nucleus] + 1-phosphatidyl-1D-myo-inositol 4,5-bisphosphate (1-18:0, 2-16:1) [nucleus] + 3.2023e-07 prot_P40977 [cytoplasm] => 1D-myo-inositol 1,4,5-trisphosphate [nucleus] + H+ [nucleus] + diglyceride (1-18:0, 2-16:1) [nucleus]. PI 4,5-P2 phospholipase C (1-18:0, 2-16:1), nucleus (No1), encoded by PLC1_SCHPO.
- ATP [nucleus] + 1-phosphatidyl-1D-myo-inositol (1-18:1, 2-16:1) [nucleus] + 0.00010028 prot_Q10366 [cytoplasm] => ADP [nucleus] + H+ [nucleus] + 1-phosphatidyl-1D-myo-inositol 4-phosphate (1-18:1, 2-16:1) [nucleus]. phosphatidylinositol 4-kinase (1-18:1, 2-16:1), nucleus (No1), encoded by PIK1_SCHPO.
- ATP [nucleus] + 1-phosphatidyl-1D-myo-inositol 4-phosphate (1-18:1, 2-16:1) [nucleus] + 0.00015525 prot_O13853 [cytoplasm] => ADP [nucleus] + H+ [nucleus] + 1-phosphatidyl-1D-myo-inositol 4,5-bisphosphate (1-18:1, 2-16:1) [nucleus]. PI 4-P 5-kinase (1-18:1, 2-16:1), nucleus (No1), encoded by ITS3_SCHPO.
- H2O [nucleus] + 1-phosphatidyl-1D-myo-inositol 4,5-bisphosphate (1-18:1, 2-16:1) [nucleus] + 3.2023e-07 prot_P40977 [cytoplasm] => 1D-myo-inositol 1,4,5-trisphosphate [nucleus] + H+ [nucleus] + diglyceride (1-18:1, 2-16:1) [nucleus]. PI 4,5-P2 phospholipase C (1-18:1, 2-16:1), nucleus (No1), encoded by PLC1_SCHPO.
- ATP [nucleus] + 1-phosphatidyl-1D-myo-inositol (1-16:0, 2-18:1) [nucleus] + 0.00010028 prot_Q10366 [cytoplasm] => ADP [nucleus] + H+ [nucleus] + 1-phosphatidyl-1D-myo-inositol 4-phosphate (1-16:0, 2-18:1) [nucleus]. phosphatidylinositol 4-kinase (1-16:0, 2-18:1), nucleus (No1), encoded by PIK1_SCHPO.
- ATP [nucleus] + 1-phosphatidyl-1D-myo-inositol 4-phosphate (1-16:0, 2-18:1) [nucleus] + 0.00015525 prot_O13853 [cytoplasm] => ADP [nucleus] + H+ [nucleus] + 1-phosphatidyl-1D-myo-inositol 4,5-bisphosphate (1-16:0, 2-18:1) [nucleus]. PI 4-P 5-kinase (1-16:0, 2-18:1), nucleus (No1), encoded by ITS3_SCHPO.
- H2O [nucleus] + 1-phosphatidyl-1D-myo-inositol 4,5-bisphosphate (1-16:0, 2-18:1) [nucleus] + 3.2023e-07 prot_P40977 [cytoplasm] => 1D-myo-inositol 1,4,5-trisphosphate [nucleus] + H+ [nucleus] + diglyceride (1-16:0, 2-18:1) [nucleus]. PI 4,5-P2 phospholipase C (1-16:0, 2-18:1), nucleus (No1), encoded by PLC1_SCHPO.
- ATP [nucleus] + 1-phosphatidyl-1D-myo-inositol (1-16:1, 2-18:1) [nucleus] + 0.00010028 prot_Q10366 [cytoplasm] => ADP [nucleus] + H+ [nucleus] + 1-phosphatidyl-1D-myo-inositol 4-phosphate (1-16:1, 2-18:1) [nucleus]. phosphatidylinositol 4-kinase (1-16:1, 2-18:1), nucleus (No1), encoded by PIK1_SCHPO.
- ATP [nucleus] + 1-phosphatidyl-1D-myo-inositol 4-phosphate (1-16:1, 2-18:1) [nucleus] + 0.00015525 prot_O13853 [cytoplasm] => ADP [nucleus] + H+ [nucleus] + 1-phosphatidyl-1D-myo-inositol 4,5-bisphosphate (1-16:1, 2-18:1) [nucleus]. PI 4-P 5-kinase (1-16:1, 2-18:1), nucleus (No1), encoded by ITS3_SCHPO.
- H2O [nucleus] + 1-phosphatidyl-1D-myo-inositol 4,5-bisphosphate (1-16:1, 2-18:1) [nucleus] + 3.2023e-07 prot_P40977 [cytoplasm] => 1D-myo-inositol 1,4,5-trisphosphate [nucleus] + H+ [nucleus] + diglyceride (1-16:1, 2-18:1) [nucleus]. PI 4,5-P2 phospholipase C (1-16:1, 2-18:1), nucleus (No1), encoded by PLC1_SCHPO.
- ATP [nucleus] + 1-phosphatidyl-1D-myo-inositol (1-18:0, 2-18:1) [nucleus] + 0.00010028 prot_Q10366 [cytoplasm] => ADP [nucleus] + H+ [nucleus] + 1-phosphatidyl-1D-myo-inositol 4-phosphate (1-18:0, 2-18:1) [nucleus]. phosphatidylinositol 4-kinase (1-18:0, 2-18:1), nucleus (No1), encoded by PIK1_SCHPO.
- ATP [nucleus] + 1-phosphatidyl-1D-myo-inositol 4-phosphate (1-18:0, 2-18:1) [nucleus] + 0.00015525 prot_O13853 [cytoplasm] => ADP [nucleus] + H+ [nucleus] + 1-phosphatidyl-1D-myo-inositol 4,5-bisphosphate (1-18:0, 2-18:1) [nucleus]. PI 4-P 5-kinase (1-18:0, 2-18:1), nucleus (No1), encoded by ITS3_SCHPO.
- H2O [nucleus] + 1-phosphatidyl-1D-myo-inositol 4,5-bisphosphate (1-18:0, 2-18:1) [nucleus] + 3.2023e-07 prot_P40977 [cytoplasm] => 1D-myo-inositol 1,4,5-trisphosphate [nucleus] + H+ [nucleus] + diglyceride (1-18:0, 2-18:1) [nucleus]. PI 4,5-P2 phospholipase C (1-18:0, 2-18:1), nucleus (No1), encoded by PLC1_SCHPO.
- ATP [nucleus] + 1-phosphatidyl-1D-myo-inositol (1-18:1, 2-18:1) [nucleus] + 0.00010028 prot_Q10366 [cytoplasm] => ADP [nucleus] + H+ [nucleus] + 1-phosphatidyl-1D-myo-inositol 4-phosphate (1-18:1, 2-18:1) [nucleus]. phosphatidylinositol 4-kinase (1-18:1, 2-18:1), nucleus (No1), encoded by PIK1_SCHPO.
- ATP [nucleus] + 1-phosphatidyl-1D-myo-inositol 4-phosphate (1-18:1, 2-18:1) [nucleus] + 0.00015525 prot_O13853 [cytoplasm] => ADP [nucleus] + H+ [nucleus] + 1-phosphatidyl-1D-myo-inositol 4,5-bisphosphate (1-18:1, 2-18:1) [nucleus]. PI 4-P 5-kinase (1-18:1, 2-18:1), nucleus (No1), encoded by ITS3_SCHPO.
- H2O [nucleus] + 1-phosphatidyl-1D-myo-inositol 4,5-bisphosphate (1-18:1, 2-18:1) [nucleus] + 3.2023e-07 prot_P40977 [cytoplasm] => 1D-myo-inositol 1,4,5-trisphosphate [nucleus] + H+ [nucleus] + diglyceride (1-18:1, 2-18:1) [nucleus]. PI 4,5-P2 phospholipase C (1-18:1, 2-18:1), nucleus (No1), encoded by PLC1_SCHPO.
- 1-phosphatidyl-1D-myo-inositol (1-16:0, 2-16:1) [vacuolar membrane] + ATP [vacuolar membrane] + 1.7361 prot_O42900 [cytoplasm] + 1.7361 prot_P50520 [cytoplasm] => H+ [vacuolar membrane] + ADP [vacuolar membrane] + 1-phosphatidyl-1D-myo-inositol 3-phosphate (1-16:0, 2-16:1) [vacuolar membrane]. phosphatidylinositol 3-kinase (1-16:0, 2-16:1), vacuolar membrane (No1), encoded by PPK19_SCHPO and VPS34_SCHPO.
- ATP [vacuolar membrane] + 1-phosphatidyl-1D-myo-inositol 3-phosphate (1-16:0, 2-16:1) [vacuolar membrane] + 6.8083e-06 prot_O59722 [cytoplasm] => H+ [vacuolar membrane] + ADP [vacuolar membrane] + 1-phosphatidyl-1D-myo-inositol 3,5-bisphosphate (1-16:0, 2-16:1) [vacuolar membrane]. PI 3-P 5-kinase (1-16:0, 2-16:1), vacuolar membrane (No1), encoded by FAB1_SCHPO.
- ATP [vacuolar membrane] + 1-phosphatidyl-1D-myo-inositol (1-16:1, 2-16:1) [vacuolar membrane] + 1.7361 prot_O42900 [cytoplasm] + 1.7361 prot_P50520 [cytoplasm] => H+ [vacuolar membrane] + ADP [vacuolar membrane] + 1-phosphatidyl-1D-myo-inositol 3-phosphate (1-16:1, 2-16:1) [vacuolar membrane]. phosphatidylinositol 3-kinase (1-16:1, 2-16:1), vacuolar membrane (No1), encoded by PPK19_SCHPO and VPS34_SCHPO.
- ATP [vacuolar membrane] + 1-phosphatidyl-1D-myo-inositol 3-phosphate (1-16:1, 2-16:1) [vacuolar membrane] + 6.8083e-06 prot_O59722 [cytoplasm] => H+ [vacuolar membrane] + ADP [vacuolar membrane] + 1-phosphatidyl-1D-myo-inositol 3,5-bisphosphate (1-16:1, 2-16:1) [vacuolar membrane]. PI 3-P 5-kinase (1-16:1, 2-16:1), vacuolar membrane (No1), encoded by FAB1_SCHPO.
- ATP [vacuolar membrane] + 1-phosphatidyl-1D-myo-inositol (1-18:0, 2-16:1) [vacuolar membrane] + 1.7361 prot_O42900 [cytoplasm] + 1.7361 prot_P50520 [cytoplasm] => H+ [vacuolar membrane] + ADP [vacuolar membrane] + 1-phosphatidyl-1D-myo-inositol 3-phosphate (1-18:0, 2-16:1) [vacuolar membrane]. phosphatidylinositol 3-kinase (1-18:0, 2-16:1), vacuolar membrane (No1), encoded by PPK19_SCHPO and VPS34_SCHPO.
- ATP [vacuolar membrane] + 1-phosphatidyl-1D-myo-inositol 3-phosphate (1-18:0, 2-16:1) [vacuolar membrane] + 6.8083e-06 prot_O59722 [cytoplasm] => H+ [vacuolar membrane] + ADP [vacuolar membrane] + 1-phosphatidyl-1D-myo-inositol 3,5-bisphosphate (1-18:0, 2-16:1) [vacuolar membrane]. PI 3-P 5-kinase (1-18:0, 2-16:1), vacuolar membrane (No1), encoded by FAB1_SCHPO.
- ATP [vacuolar membrane] + 1-phosphatidyl-1D-myo-inositol (1-18:1, 2-16:1) [vacuolar membrane] + 1.7361 prot_O42900 [cytoplasm] + 1.7361 prot_P50520 [cytoplasm] => H+ [vacuolar membrane] + ADP [vacuolar membrane] + 1-phosphatidyl-1D-myo-inositol 3-phosphate (1-18:1, 2-16:1) [vacuolar membrane]. phosphatidylinositol 3-kinase (1-18:1, 2-16:1), vacuolar membrane (No1), encoded by PPK19_SCHPO and VPS34_SCHPO.
- ATP [vacuolar membrane] + 1-phosphatidyl-1D-myo-inositol 3-phosphate (1-18:1, 2-16:1) [vacuolar membrane] + 6.8083e-06 prot_O59722 [cytoplasm] => H+ [vacuolar membrane] + ADP [vacuolar membrane] + 1-phosphatidyl-1D-myo-inositol 3,5-bisphosphate (1-18:1, 2-16:1) [vacuolar membrane]. PI 3-P 5-kinase (1-18:1, 2-16:1), vacuolar membrane (No1), encoded by FAB1_SCHPO.
- ATP [vacuolar membrane] + 1-phosphatidyl-1D-myo-inositol (1-16:0, 2-18:1) [vacuolar membrane] + 1.7361 prot_O42900 [cytoplasm] + 1.7361 prot_P50520 [cytoplasm] => H+ [vacuolar membrane] + ADP [vacuolar membrane] + 1-phosphatidyl-1D-myo-inositol 3-phosphate (1-16:0, 2-18:1) [vacuolar membrane]. phosphatidylinositol 3-kinase (1-16:0, 2-18:1), vacuolar membrane (No1), encoded by PPK19_SCHPO and VPS34_SCHPO.
- ATP [vacuolar membrane] + 1-phosphatidyl-1D-myo-inositol 3-phosphate (1-16:0, 2-18:1) [vacuolar membrane] + 6.8083e-06 prot_O59722 [cytoplasm] => H+ [vacuolar membrane] + ADP [vacuolar membrane] + 1-phosphatidyl-1D-myo-inositol 3,5-bisphosphate (1-16:0, 2-18:1) [vacuolar membrane]. PI 3-P 5-kinase (1-16:0, 2-18:1), vacuolar membrane (No1), encoded by FAB1_SCHPO.
- ATP [vacuolar membrane] + 1-phosphatidyl-1D-myo-inositol (1-16:1, 2-18:1) [vacuolar membrane] + 1.7361 prot_O42900 [cytoplasm] + 1.7361 prot_P50520 [cytoplasm] => H+ [vacuolar membrane] + ADP [vacuolar membrane] + 1-phosphatidyl-1D-myo-inositol 3-phosphate (1-16:1, 2-18:1) [vacuolar membrane]. phosphatidylinositol 3-kinase (1-16:1, 2-18:1), vacuolar membrane (No1), encoded by PPK19_SCHPO and VPS34_SCHPO.
- ATP [vacuolar membrane] + 1-phosphatidyl-1D-myo-inositol 3-phosphate (1-16:1, 2-18:1) [vacuolar membrane] + 6.8083e-06 prot_O59722 [cytoplasm] => H+ [vacuolar membrane] + ADP [vacuolar membrane] + 1-phosphatidyl-1D-myo-inositol 3,5-bisphosphate (1-16:1, 2-18:1) [vacuolar membrane]. PI 3-P 5-kinase (1-16:1, 2-18:1), vacuolar membrane (No1), encoded by FAB1_SCHPO.
- ATP [vacuolar membrane] + 1-phosphatidyl-1D-myo-inositol (1-18:0, 2-18:1) [vacuolar membrane] + 1.7361 prot_O42900 [cytoplasm] + 1.7361 prot_P50520 [cytoplasm] => H+ [vacuolar membrane] + ADP [vacuolar membrane] + 1-phosphatidyl-1D-myo-inositol 3-phosphate (1-18:0, 2-18:1) [vacuolar membrane]. phosphatidylinositol 3-kinase (1-18:0, 2-18:1), vacuolar membrane (No1), encoded by PPK19_SCHPO and VPS34_SCHPO.
- ATP [vacuolar membrane] + 1-phosphatidyl-1D-myo-inositol 3-phosphate (1-18:0, 2-18:1) [vacuolar membrane] + 6.8083e-06 prot_O59722 [cytoplasm] => H+ [vacuolar membrane] + ADP [vacuolar membrane] + 1-phosphatidyl-1D-myo-inositol 3,5-bisphosphate (1-18:0, 2-18:1) [vacuolar membrane]. PI 3-P 5-kinase (1-18:0, 2-18:1), vacuolar membrane (No1), encoded by FAB1_SCHPO.
- ATP [vacuolar membrane] + 1-phosphatidyl-1D-myo-inositol (1-18:1, 2-18:1) [vacuolar membrane] + 1.7361 prot_O42900 [cytoplasm] + 1.7361 prot_P50520 [cytoplasm] => H+ [vacuolar membrane] + ADP [vacuolar membrane] + 1-phosphatidyl-1D-myo-inositol 3-phosphate (1-18:1, 2-18:1) [vacuolar membrane]. phosphatidylinositol 3-kinase (1-18:1, 2-18:1), vacuolar membrane (No1), encoded by PPK19_SCHPO and VPS34_SCHPO.
- ATP [vacuolar membrane] + 1-phosphatidyl-1D-myo-inositol 3-phosphate (1-18:1, 2-18:1) [vacuolar membrane] + 6.8083e-06 prot_O59722 [cytoplasm] => H+ [vacuolar membrane] + ADP [vacuolar membrane] + 1-phosphatidyl-1D-myo-inositol 3,5-bisphosphate (1-18:1, 2-18:1) [vacuolar membrane]. PI 3-P 5-kinase (1-18:1, 2-18:1), vacuolar membrane (No1), encoded by FAB1_SCHPO.
- H2O + 1-phosphatidyl-1D-myo-inositol 4,5-bisphosphate (1-16:0, 2-16:1) + 3.2023e-07 prot_P40977 => H+ + diglyceride (1-16:0, 2-16:1) + 1D-myo-inositol 1,4,5-trisphosphate in the cytoplasm. PI 4,5-P2 phospholipase C (1-16:0, 2-16:1), cytoplasm (No1), encoded by PLC1_SCHPO.
- H2O + 1-phosphatidyl-1D-myo-inositol 4,5-bisphosphate (1-16:1, 2-16:1) + 3.2023e-07 prot_P40977 => H+ + 1D-myo-inositol 1,4,5-trisphosphate + diglyceride (1-16:1, 2-16:1) in the cytoplasm. PI 4,5-P2 phospholipase C (1-16:1, 2-16:1), cytoplasm (No1), encoded by PLC1_SCHPO.
- H2O + 1-phosphatidyl-1D-myo-inositol 4,5-bisphosphate (1-18:0, 2-16:1) + 3.2023e-07 prot_P40977 => H+ + 1D-myo-inositol 1,4,5-trisphosphate + diglyceride (1-18:0, 2-16:1) in the cytoplasm. PI 4,5-P2 phospholipase C (1-18:0, 2-16:1), cytoplasm (No1), encoded by PLC1_SCHPO.
- H2O + 1-phosphatidyl-1D-myo-inositol 4,5-bisphosphate (1-18:1, 2-16:1) + 3.2023e-07 prot_P40977 => H+ + 1D-myo-inositol 1,4,5-trisphosphate + diglyceride (1-18:1, 2-16:1) in the cytoplasm. PI 4,5-P2 phospholipase C (1-18:1, 2-16:1), cytoplasm (No1), encoded by PLC1_SCHPO.
- H2O + 1-phosphatidyl-1D-myo-inositol 4,5-bisphosphate (1-16:0, 2-18:1) + 3.2023e-07 prot_P40977 => H+ + 1D-myo-inositol 1,4,5-trisphosphate + diglyceride (1-16:0, 2-18:1) in the cytoplasm. PI 4,5-P2 phospholipase C (1-16:0, 2-18:1), cytoplasm (No1), encoded by PLC1_SCHPO.
- H2O + 1-phosphatidyl-1D-myo-inositol 4,5-bisphosphate (1-16:1, 2-18:1) + 3.2023e-07 prot_P40977 => H+ + 1D-myo-inositol 1,4,5-trisphosphate + diglyceride (1-16:1, 2-18:1) in the cytoplasm. PI 4,5-P2 phospholipase C (1-16:1, 2-18:1), cytoplasm (No1), encoded by PLC1_SCHPO.
- H2O + 1-phosphatidyl-1D-myo-inositol 4,5-bisphosphate (1-18:0, 2-18:1) + 3.2023e-07 prot_P40977 => H+ + 1D-myo-inositol 1,4,5-trisphosphate + diglyceride (1-18:0, 2-18:1) in the cytoplasm. PI 4,5-P2 phospholipase C (1-18:0, 2-18:1), cytoplasm (No1), encoded by PLC1_SCHPO.
- H2O + 1-phosphatidyl-1D-myo-inositol 4,5-bisphosphate (1-18:1, 2-18:1) + 3.2023e-07 prot_P40977 => H+ + 1D-myo-inositol 1,4,5-trisphosphate + diglyceride (1-18:1, 2-18:1) in the cytoplasm. PI 4,5-P2 phospholipase C (1-18:1, 2-18:1), cytoplasm (No1), encoded by PLC1_SCHPO.
- H2O [endoplasmic reticulum membrane] + 1-phosphatidyl-1D-myo-inositol 3-phosphate (1-16:0, 2-16:1) [endoplasmic reticulum membrane] + 2.5253e-05 prot_O60162 [cytoplasm] => phosphate [endoplasmic reticulum membrane] + 1-phosphatidyl-1D-myo-inositol (1-16:0, 2-16:1) [endoplasmic reticulum membrane]. PI 3-P phosphatase (1-16:0, 2-16:1), ER membrane (No1), encoded by YG23_SCHPO.
- H2O [endoplasmic reticulum membrane] + 1-phosphatidyl-1D-myo-inositol 3-phosphate (1-16:1, 2-16:1) [endoplasmic reticulum membrane] + 2.5253e-05 prot_O60162 [cytoplasm] => phosphate [endoplasmic reticulum membrane] + 1-phosphatidyl-1D-myo-inositol (1-16:1, 2-16:1) [endoplasmic reticulum membrane]. PI 3-P phosphatase (1-16:1, 2-16:1), ER membrane (No1), encoded by YG23_SCHPO.
- H2O [endoplasmic reticulum membrane] + 1-phosphatidyl-1D-myo-inositol 3-phosphate (1-18:0, 2-16:1) [endoplasmic reticulum membrane] + 2.5253e-05 prot_O60162 [cytoplasm] => phosphate [endoplasmic reticulum membrane] + 1-phosphatidyl-1D-myo-inositol (1-18:0, 2-16:1) [endoplasmic reticulum membrane]. PI 3-P phosphatase (1-18:0, 2-16:1), ER membrane (No1), encoded by YG23_SCHPO.
- H2O [endoplasmic reticulum membrane] + 1-phosphatidyl-1D-myo-inositol 3-phosphate (1-18:1, 2-16:1) [endoplasmic reticulum membrane] + 2.5253e-05 prot_O60162 [cytoplasm] => phosphate [endoplasmic reticulum membrane] + 1-phosphatidyl-1D-myo-inositol (1-18:1, 2-16:1) [endoplasmic reticulum membrane]. PI 3-P phosphatase (1-18:1, 2-16:1), ER membrane (No1), encoded by YG23_SCHPO.
- H2O [endoplasmic reticulum membrane] + 1-phosphatidyl-1D-myo-inositol 3-phosphate (1-16:0, 2-18:1) [endoplasmic reticulum membrane] + 2.5253e-05 prot_O60162 [cytoplasm] => phosphate [endoplasmic reticulum membrane] + 1-phosphatidyl-1D-myo-inositol (1-16:0, 2-18:1) [endoplasmic reticulum membrane]. PI 3-P phosphatase (1-16:0, 2-18:1), ER membrane (No1), encoded by YG23_SCHPO.
- H2O [endoplasmic reticulum membrane] + 1-phosphatidyl-1D-myo-inositol 3-phosphate (1-16:1, 2-18:1) [endoplasmic reticulum membrane] + 2.5253e-05 prot_O60162 [cytoplasm] => phosphate [endoplasmic reticulum membrane] + 1-phosphatidyl-1D-myo-inositol (1-16:1, 2-18:1) [endoplasmic reticulum membrane]. PI 3-P phosphatase (1-16:1, 2-18:1), ER membrane (No1), encoded by YG23_SCHPO.
- H2O [endoplasmic reticulum membrane] + 1-phosphatidyl-1D-myo-inositol 3-phosphate (1-18:0, 2-18:1) [endoplasmic reticulum membrane] + 2.5253e-05 prot_O60162 [cytoplasm] => phosphate [endoplasmic reticulum membrane] + 1-phosphatidyl-1D-myo-inositol (1-18:0, 2-18:1) [endoplasmic reticulum membrane]. PI 3-P phosphatase (1-18:0, 2-18:1), ER membrane (No1), encoded by YG23_SCHPO.
- H2O [endoplasmic reticulum membrane] + 1-phosphatidyl-1D-myo-inositol 3-phosphate (1-18:1, 2-18:1) [endoplasmic reticulum membrane] + 2.5253e-05 prot_O60162 [cytoplasm] => phosphate [endoplasmic reticulum membrane] + 1-phosphatidyl-1D-myo-inositol (1-18:1, 2-18:1) [endoplasmic reticulum membrane]. PI 3-P phosphatase (1-18:1, 2-18:1), ER membrane (No1), encoded by YG23_SCHPO.
- H2O [Golgi membrane] + 1-phosphatidyl-1D-myo-inositol 3-phosphate (1-16:0, 2-16:1) [Golgi membrane] + 2.5253e-05 prot_O60162 [cytoplasm] => phosphate [Golgi membrane] + 1-phosphatidyl-1D-myo-inositol (1-16:0, 2-16:1) [Golgi membrane]. PI 3-P phosphatase (1-16:0, 2-16:1), Golgi membrane (No1), encoded by YG23_SCHPO.
- 1-phosphatidyl-1D-myo-inositol (1-16:0, 2-16:1) [Golgi membrane] + ATP [Golgi membrane] + 0.00010028 prot_Q09711 [cytoplasm] + 0.00010028 prot_Q10366 [cytoplasm] => H+ [Golgi membrane] + ADP [Golgi membrane] + 1-phosphatidyl-1D-myo-inositol 4-phosphate (1-16:0, 2-16:1) [Golgi membrane]. phosphatidylinositol 4-kinase (1-16:0, 2-16:1), Golgi membrane (No1), encoded by NCS1_SCHPO and PIK1_SCHPO.
- H2O [Golgi membrane] + 1-phosphatidyl-1D-myo-inositol 4-phosphate (1-16:0, 2-16:1) [Golgi membrane] + 2.5253e-05 prot_O60162 [cytoplasm] => phosphate [Golgi membrane] + 1-phosphatidyl-1D-myo-inositol (1-16:0, 2-16:1) [Golgi membrane]. PI 4-P phosphatase (1-16:0, 2-16:1), Golgi membrane (No1), encoded by YG23_SCHPO.
- H2O [Golgi membrane] + 1-phosphatidyl-1D-myo-inositol 3-phosphate (1-16:1, 2-16:1) [Golgi membrane] + 2.5253e-05 prot_O60162 [cytoplasm] => phosphate [Golgi membrane] + 1-phosphatidyl-1D-myo-inositol (1-16:1, 2-16:1) [Golgi membrane]. PI 3-P phosphatase (1-16:1, 2-16:1), Golgi membrane (No1), encoded by YG23_SCHPO.
- ATP [Golgi membrane] + 1-phosphatidyl-1D-myo-inositol (1-16:1, 2-16:1) [Golgi membrane] + 0.00010028 prot_Q09711 [cytoplasm] + 0.00010028 prot_Q10366 [cytoplasm] => H+ [Golgi membrane] + ADP [Golgi membrane] + 1-phosphatidyl-1D-myo-inositol 4-phosphate (1-16:1, 2-16:1) [Golgi membrane]. phosphatidylinositol 4-kinase (1-16:1, 2-16:1), Golgi membrane (No1), encoded by NCS1_SCHPO and PIK1_SCHPO.
- H2O [Golgi membrane] + 1-phosphatidyl-1D-myo-inositol 4-phosphate (1-16:1, 2-16:1) [Golgi membrane] + 2.5253e-05 prot_O60162 [cytoplasm] => phosphate [Golgi membrane] + 1-phosphatidyl-1D-myo-inositol (1-16:1, 2-16:1) [Golgi membrane]. PI 4-P phosphatase (1-16:1, 2-16:1), Golgi membrane (No1), encoded by YG23_SCHPO.
- H2O [Golgi membrane] + 1-phosphatidyl-1D-myo-inositol 3-phosphate (1-18:0, 2-16:1) [Golgi membrane] + 2.5253e-05 prot_O60162 [cytoplasm] => phosphate [Golgi membrane] + 1-phosphatidyl-1D-myo-inositol (1-18:0, 2-16:1) [Golgi membrane]. PI 3-P phosphatase (1-18:0, 2-16:1), Golgi membrane (No1), encoded by YG23_SCHPO.